# RNA processing > pre-RNA splicing

Organism: Marchantia polymorpha
Source: MapMan bin assignment (MapMan store resource 538)

RNA processing > pre-RNA splicing > U2-type-intron-specific major spliceosome (66):
- mapoly0038s0053
- mapoly0003s0247
- mapoly0052s0043
- mapoly0023s0048
- mapoly0005s0256
- mapoly0009s0161
- mapoly0053s0080
- mapoly0016s0054
- mapoly0013s0057
- mapoly0014s0106
- mapoly0033s0137
- mapoly0002s0139
- mapoly0107s0026
- mapoly0134s0023
- mapoly0048s0088
- mapoly0074s0043
- mapoly0103s0046
- mapoly0091s0013
- mapoly0087s0074
- mapoly0019s0008
- mapoly0021s0077
- mapoly0104s0010
- mapoly0009s0189
- mapoly0148s0032
- mapoly0026s0023
- mapoly0001s0403
- mapoly0066s0106
- mapoly0036s0004
- mapoly0005s0155
- mapoly0068s0064
- mapoly0061s0123
- mapoly0069s0004
- mapoly0051s0020
- mapoly0061s0070
- mapoly0115s0039
- mapoly0014s0064
- mapoly0028s0110
- mapoly0042s0037
- mapoly0014s0154
- mapoly0124s0040
- mapoly0002s0343
- mapoly0087s0020
- mapoly0008s0107
- mapoly0037s0122
- mapoly0023s0062
- mapoly4108s0001
- mapoly0009s0019
- mapoly0122s0053
- mapoly0038s0101
- mapoly0016s0204
- mapoly0116s0041
- mapoly0014s0207
- mapoly0207s0011
- mapoly0049s0059
- mapoly0008s0084
- mapoly0012s0200
- mapoly0144s0002
- mapoly0127s0039
- mapoly0108s0030
- mapoly0043s0056
- mapoly0101s0036
- mapoly0006s0271
- mapoly0092s0049
- mapoly0016s0118
- mapoly0111s0002
- mapoly0005s0217

RNA processing > pre-RNA splicing > U12-type-intron-specific minor spliceosome (9):
mapoly0079s0042, mapoly0001s0322, mapoly0054s0019, mapoly0001s0430, mapoly0009s0012, mapoly0029s0094, mapoly0054s0011, mapoly0003s0234, mapoly0095s0017

RNA processing > pre-RNA splicing > spliceosome-associated non-snRNP MOS4-associated complex (MAC) (18):
- mapoly0001s0085
- mapoly0001s0351
- mapoly0011s0013
- mapoly0014s0195
- mapoly0016s0006
- mapoly0026s0083
- mapoly0027s0115
- mapoly0060s0046
- mapoly0062s0011
- mapoly0072s0064
- mapoly0103s0034
- mapoly0110s0002
- mapoly0116s0029
- mapoly0119s0057
- mapoly0133s0002
- mapoly0157s0021
- mapoly0157s0022
- mapoly0170s0020

RNA processing > pre-RNA splicing > spliceosome-associated non-snRNP factor activities (16):
- mapoly0001s0273
- mapoly0003s0022
- mapoly0004s0118
- mapoly0017s0004
- mapoly0019s0005
- mapoly0044s0021
- mapoly0052s0092
- mapoly0060s0105
- mapoly0071s0008
- mapoly0098s0012
- mapoly0105s0003
- mapoly0117s0005
- mapoly0138s0022
- mapoly0186s0008
- mapoly0187s0004
- mapolyy_a0024

RNA processing > pre-RNA splicing > spliceosome assembly and disassembly (12):
- mapoly0074s0050
- mapoly0001s0447
- mapoly0064s0042
- mapoly0164s0016
- mapoly0131s0026
- mapoly0121s0014
- mapoly0085s0035
- mapoly0043s0067
- mapoly0054s0103
- mapoly0046s0099
- mapoly0029s0012
- mapoly0043s0081

RNA processing > pre-RNA splicing > intron-lariat-RNA degrading (1):
- mapoly0014s0124

Identifier: 16.1
Parent bin: RNA processing
Child terms with annotated genes: RNA processing > pre-RNA splicing > U2-type-intron-specific major spliceosome (66); RNA processing > pre-RNA splicing > U12-type-intron-specific minor spliceosome (9); RNA processing > pre-RNA splicing > spliceosome-associated non-snRNP MOS4-associated complex (MAC) (18); RNA processing > pre-RNA splicing > spliceosome-associated non-snRNP factor activities (16); RNA processing > pre-RNA splicing > spliceosome assembly and disassembly (12); RNA processing > pre-RNA splicing > intron-lariat-RNA degrading (1)
